Pathway: Fructose and mannose metabolism - Drepanopeziza brunnea
KEGG pathway mbe00051
Organism: Drepanopeziza brunnea (Eukaryotes > Fungi > Ascomycetes > Leotiomycetes)
Derived from the reference map by orthology, which does not show that the pathway is active here.
Class: Metabolism > Carbohydrate metabolism

GDP-Man biosynthesis, Man => GDP-Man (module M01015, complete in this genome):
1) D-Mannose => D-Mannose 6-phosphate. ATP + D-Mannose <=> ADP + D-Mannose 6-phosphate (R01326, EC 2.7.1.1). Catalysed by hexokinase: MBM_09612, MBM_09896.
2) D-Mannose 6-phosphate <=> D-Mannose 1-phosphate (R01818, EC 5.4.2.8). Catalysed by phosphomannomutase: MBM_04436; phosphomannomutase: MBM_02406.
3) D-Mannose 1-phosphate => GDP-mannose. GTP + D-Mannose 1-phosphate <=> Diphosphate + GDP-mannose (R00885, EC 2.7.7.13). Catalysed by mannose-1-phosphate guanylyltransferase: MBM_01043, MBM_05167.

Further reactions:
- D-Fructose 6-phosphate <=> D-Mannose 6-phosphate. D-Mannose 6-phosphate <=> D-Fructose 6-phosphate (R00772, EC 5.3.1.8). Catalysed by mannose-6-phosphate isomerase: MBM_06529.
- D-Fructose => D-Fructose 6-phosphate. ATP + D-Fructose <=> ADP + D-Fructose 6-phosphate (R00760, EC 2.7.1.1). Catalysed by hexokinase: MBM_09612, MBM_09896.
- D-Fructose 6-phosphate => D-Fructose 1,6-bisphosphate. ATP + D-Fructose 6-phosphate <=> ADP + D-Fructose 1,6-bisphosphate (R00756, EC 2.7.1.11). Catalysed by 6-phosphofructokinase 1: MBM_07527.
- D-Fructose 1,6-bisphosphate => D-Fructose 6-phosphate. D-Fructose 1,6-bisphosphate + H2O <=> D-Fructose 6-phosphate + Orthophosphate (R00762, EC 3.1.3.11). Catalysed by fructose-1,6-bisphosphatase I: MBM_01098.
- D-Fructose 1,6-bisphosphate <=> D-Glyceraldehyde 3-phosphate. D-Fructose 1,6-bisphosphate <=> Glycerone phosphate + D-Glyceraldehyde 3-phosphate (R01068, EC 4.1.2.13). Catalysed by fructose-bisphosphate aldolase, class II: MBM_05773, MBM_06188, MBM_01026, MBM_02656.
- D-Glyceraldehyde 3-phosphate <=> Glycerone phosphate (R01015, EC 5.3.1.1). Catalysed by triosephosphate isomerase (TIM): MBM_02847.
- D-Fructose 6-phosphate => beta-D-Fructose 2,6-bisphosphate. ATP + D-Fructose 6-phosphate <=> ADP + beta-D-Fructose 2,6-bisphosphate (R13202, EC 2.7.1.105). Catalysed by 6-phosphofructo-2-kinase: MBM_05541.
- beta-D-Fructose 2,6-bisphosphate => D-Fructose 6-phosphate. beta-D-Fructose 2,6-bisphosphate + H2O <=> D-Fructose 6-phosphate + Orthophosphate (R00763, EC 3.1.3.46). Catalysed by 6-phosphofructo-2-kinase / fructose-2,6-biphosphatase 2: MBM_02620; 6-phosphofructo-2-kinase / fructose-2,6-biphosphatase 4: MBM_08187.
- D-Fructose 1-phosphate <=> Glycerone phosphate + D-Glyceraldehyde (R02568, EC 4.1.2.13). Catalysed by fructose-bisphosphate aldolase, class II: MBM_05773, MBM_06188, MBM_01026, MBM_02656.
- D-Glyceraldehyde => D-Glyceraldehyde 3-phosphate. ATP + D-Glyceraldehyde <=> ADP + D-Glyceraldehyde 3-phosphate (R01059, EC 2.7.1.28). Catalysed by triose/dihydroxyacetone kinase / FAD-AMP lyase (cyclizing): MBM_02793, MBM_07509.
- 1,4-beta-D-Mannan => D-Mannose. 1,4-beta-D-Mannan + (n-1) H2O <=> n D-Mannose (R01332, EC 3.2.1.78). Catalysed by mannan endo-1,4-beta-mannosidase: MBM_09831; mannan endo-1,4-beta-mannosidase: MBM_08386, MBM_07055.
- L-Rhamnofuranose => L-Rhamnono-1,4-lactone. L-Rhamnofuranose + NAD+ <=> L-Rhamnono-1,4-lactone + NADH + H+ (R03942, EC 1.1.1.173). Catalysed by L-rhamnose 1-dehydrogenase: MBM_02654.
- L-Rhamnono-1,4-lactone => L-Rhamnonate. L-Rhamnono-1,4-lactone + H2O <=> L-Rhamnonate (R03772, EC 3.1.1.65). Catalysed by L-rhamnono-1,4-lactonase: MBM_04585.
- L-Rhamnonate => 2-Dehydro-3-deoxy-L-rhamnonate. L-Rhamnonate <=> 2-Dehydro-3-deoxy-L-rhamnonate + H2O (R03774, EC 4.2.1.90). Catalysed by L-rhamnonate dehydratase: MBM_00445.
- 2-Dehydro-3-deoxy-L-rhamnonate => (S)-Lactaldehyde. 2-Dehydro-3-deoxy-L-rhamnonate <=> (S)-Lactaldehyde + Pyruvate (R02261, EC 4.1.2.53). Catalysed by 2-keto-3-deoxy-L-rhamnonate aldolase: MBM_04586.
- ADP-mannose => D-Mannose 1-phosphate. ADP-mannose + H2O <=> AMP + D-Mannose 1-phosphate (R02677, EC 3.6.1.21). Catalysed by ADP-sugar diphosphatase: MBM_00318.
- D-Sorbitol <=> D-Fructose. D-Sorbitol + NAD+ <=> D-Fructose + NADH + H+ (R00875, EC 1.1.1.14). Catalysed by L-iditol 2-dehydrogenase: MBM_02578.
- D-Allose 6-phosphate <=> D-Allulose 6-phosphate (R09030, EC 5.3.1.6). Catalysed by ribose 5-phosphate isomerase B: MBM_02867.
- L-Sorbose => D-Sorbitol. D-Sorbitol + NADP+ <=> L-Sorbose + NADPH + H+ (R07346, EC 1.1.1.289). Catalysed by sorbose reductase: MBM_02748, MBM_04022.
- L-Rhamnose => L-Rhamnono-1,4-lactone. L-Rhamnose + NADP+ <=> L-Rhamnono-1,4-lactone + NADPH + H+ (R10788, EC 1.1.1.377, 1.1.1.378). Catalysed by L-rhamnose 1-dehydrogenase: MBM_02654.
- L-Rhamnose => L-Rhamnono-1,4-lactone. L-Rhamnose + NAD+ <=> L-Rhamnono-1,4-lactone + NADH + H+ (R10995, EC 1.1.1.378). Catalysed by L-rhamnose 1-dehydrogenase: MBM_02654.
- D-Mannitol 1-phosphate <=> D-Fructose 6-phosphate. D-Mannitol 1-phosphate + NAD+ <=> D-Fructose 6-phosphate + NADH + H+ (R00758, EC 1.1.1.17). Catalysed by mannitol-1-phosphate 5-dehydrogenase: MBM_06540.

Compounds on the reference map, across all species:
D-Fructose 6-phosphate; D-Fructose; GDP-mannose; Glycerone phosphate; D-Glyceraldehyde 3-phosphate; D-Mannose; (S)-Lactate; L-Sorbose; alpha-D-Glucose; D-Mannose 6-phosphate; GDP-L-fucose; D-Fructose 1,6-bisphosphate; Mannitol; (S)-Lactaldehyde; Mannan; L-Rhamnose; D-Glyceraldehyde; D-Mannose 1-phosphate; D-Mannitol 1-phosphate; beta-D-Fructose 2,6-bisphosphate; D-Sorbitol; L-Rhamnulose; GDP-D-mannuronate; L-Fucose; D-Fructose 1-phosphate; Sorbitol 6-phosphate; L-Fuculose 1-phosphate; L-Rhamnulose 1-phosphate; GDP-4-dehydro-6-deoxy-D-mannose; Fructan; D-Allose; L-Fuconate; L-Fuculose; (Alginate)n; L-Rhamnonate; L-Rhamnofuranose; 1,4-beta-D-Mannan; Sorbose 1-phosphate; D-Allose 6-phosphate; GDP-6-deoxy-D-talose; L-Fucose 1-phosphate; L-Rhamnono-1,4-lactone; GDP-6-deoxy-D-mannose; beta-D-Fructose 2-phosphate; 2-Dehydro-3-deoxy-L-fuconate; 2-Dehydro-3-deoxy-L-rhamnonate; (beta-D-Mannuronate)n; Oligouronide with 4-deoxy-alpha-L-erythro-hex-4-enopyranuronosyl group; ADP-mannose; 2-(alpha-D-Mannosyl)-3-phosphoglycerate; 2-O-(alpha-D-Mannosyl)-D-glycerate; L-Fucono-1,5-lactone; D-Allulose 6-phosphate; 2,4-Diketo-3-deoxy-L-fuconate; beta-L-Fucopyranose

Modules complete in this genome:
- GDP-Man biosynthesis, Man => GDP-Man (M01015)
- GDP-Man biosynthesis, Fru-6P => GDP-Man (M01000)

Related pathways:
- Glycolysis / Gluconeogenesis; Galactose metabolism; Ascorbate and aldarate metabolism; N-Glycan biosynthesis; Amino sugar and nucleotide sugar metabolism; Pyruvate metabolism
